A KEGG organism pathway
Organism: Chlamydomonas reinhardtii (Eukaryotes > Plants > Green algae > Chlorophyceae)
Derived from the reference map by orthology, which does not show that the pathway is active here.

Genes:
CHLRE_13g607500v5: uncharacterized protein [K10884]
CHLRE_10g423800v5: uncharacterized protein [K10885]
CHLRE_03g192550v5: uncharacterized protein [K10866; EC 3.6.-.-]
CHLRE_03g145687v5: uncharacterized protein [K04799; EC 3.1.-.-]

Name of this pathway: Non-homologous end-joining - Chlamydomonas reinhardtii
KEGG pathway cre03450
Class: Genetic Information Processing > Replication and repair

Nonhomologous end joining (NHEJ) eliminates DNA double-strand breaks (DSBs) by direct ligation. NHEJ involves binding of the KU heterodimer to double-stranded DNA ends, recruitment of DNA-PKcs (MRX complex in yeast), processing of ends, and recruitment of the DNA ligase IV (LIG4)-XRCC4 complex, which brings about ligation. A recent study shows that bacteria accomplish NHEJ using just two proteins (Ku and DNA ligase), whereas eukaryotes require many factors. NHEJ repairs DSBs at all stages of the cell cycle, bringing about the ligation of two DNA DSBs without the need for sequence homology, and so is error-prone.

References:
Gennery AR. Primary immunodeficiency syndromes associated with defective DNA double-strand break repair. Br Med Bull 77-78:71-85 (2006) doi:10.1093/bmb/ldl006
Zhang Y et al. Role of Dnl4-Lif1 in nonhomologous end-joining repair complex assembly and suppression of homologous recombination. Nat Struct Mol Biol 14:639-46 (2007) doi:10.1038/nsmb1261
Wyman C and Kanaar R. DNA double-strand break repair: all's well that ends well. Annu Rev Genet 40:363-83 (2006) doi:10.1146/annurev.genet.40.110405.090451
Weller GR et al. Doing more with less in bacterial DNA repair. Nat Struct Mol Biol 11:1158-9 (2004) doi:10.1038/nsmb1204-1158
Weller GR et al. Identification of a DNA nonhomologous end-joining complex in bacteria. Science 297:1686-9 (2002) doi:10.1126/science.1074584
Pitcher RS et al. Nonhomologous end-joining in bacteria: a microbial perspective. Annu Rev Microbiol 61:259-82 (2007) doi:10.1146/annurev.micro.61.080706.093354
